Glycine biosynthesis in Colwellia chukchiensis

Class: Amino-acid biosynthesis. Proteins placed by automatic annotation (unreviewed entries).

Sub-pathway: glycine from L-serine
Step 1 of 1: glycine hydroxymethyltransferase (EC 2.1.2.1). Genes: glyA (SAMN05216262_101595, A0A1H7HSY0)
  (6R)-5,10-methylene-5,6,7,8-tetrahydrofolate + glycine + H2O = (6S)-5,6,7,8-tetrahydrofolate + L-serine [RHEA:15481]
